A KEGG organism pathway
Organism: Kitasatospora hibisci (Prokaryotes > Bacteria > Actinomycetota > Kitasatospora)
Projected from a reference pathway through KEGG orthologs, so not all of it need apply to this organism.
Only part of this genome's gene assignments is listed here.

Reactions:
  Acylglycerone phosphate => O-Alkylglycerone phosphate. Acylglycerone phosphate + Long-chain alcohol <=> O-Alkylglycerone phosphate + Long-chain acid anion (R04311, EC 2.5.1.26). Catalysed by alkyldihydroxyacetonephosphate synthase: ACF9IK_08915.

The pathway described above: Ether lipid metabolism - Kitasatospora hibisci
KEGG pathway knb00565
Class: Metabolism > Lipid metabolism
